Protein degradation > 26S proteasome > 20S core protease > alpha-type subunits > alpha type-2 component
Galdieria sulphuraria, MapMan bin assignment (Mercator4 X4, Ensembl Plants 39)

Identifier: 19.2.1.1.2
Parent bin: Protein degradation > 26S proteasome > 20S core protease > alpha-type subunits

Genes assigned to this bin (1):
- Gasu_27920 (20S proteasome subunit alpha 2)
